L-leucine biosynthesis in Jezberella montanilacus

Class: Amino-acid biosynthesis. Proteins placed by automatic annotation (unreviewed entries).

Sub-pathway: L-leucine from 3-methyl-2-oxobutanoate
Step 1 of 4: 2-isopropylmalate synthase (EC 2.3.3.13). Genes: leuA (BCM14_1277, A0A2T0XHM0)
  3-methyl-2-oxobutanoate + acetyl-CoA + H2O = (2S)-2-isopropylmalate + CoA + H(+) [RHEA:21524]
Step 2 of 4: 3-isopropylmalate dehydratase (EC 4.2.1.33). Genes: leuC (BCM14_2846, A0A2T0XCC2), leuD (BCM14_2847, A0A2T0XCG7), leuD (BCM14_2281, A0A2T0XE07), leuC (BCM14_2280, A0A2T0XE40)
  (2R,3S)-3-isopropylmalate = (2S)-2-isopropylmalate [RHEA:32287]
Step 3 of 4: 3-isopropylmalate dehydrogenase (EC 1.1.1.85). Genes: leuB (BCM14_2848, A0A2T0XCH0)
  (2R,3S)-3-isopropylmalate + NAD(+) = 4-methyl-2-oxopentanoate + CO2 + NADH [RHEA:32271]
Step 4 of 4: branched-chain-amino-acid transaminase (EC 2.6.1.42). Genes: BCM14_3015 (A0A2T0XAW1)
  L-valine + 2-oxoglutarate = 3-methyl-2-oxobutanoate + L-glutamate [RHEA:24813]
  L-leucine + 2-oxoglutarate = 4-methyl-2-oxopentanoate + L-glutamate [RHEA:18321]
  L-isoleucine + 2-oxoglutarate = (S)-3-methyl-2-oxopentanoate + L-glutamate [RHEA:24801]
